Cytoskeleton organisation > nuclear dynamics > nuclear shape determination > CRWN-interacting protein (KAKU4)
Zostera marina, MapMan bin assignment (PLAZA 5.0)

Identifier: 20.4.3.2
Parent bin: Cytoskeleton organisation > nuclear dynamics > nuclear shape determination

Genes assigned to this bin (1):
- Zosma03g00240
